Organism: Jiella endophytica. Proteins placed by automatic annotation (unreviewed entries).

Sub-pathway: (S)-malate from isocitrate
Step 2 of 2: malate synthase (EC 2.3.3.9). Genes: glcB (E3C22_04645, A0A4Y8RU10)
  glyoxylate + acetyl-CoA + H2O = (S)-malate + CoA + H(+) [RHEA:18181]

Pathway: glyoxylate cycle (carbohydrate metabolism) in Jiella endophytica.
